Organism: Phytopseudomonas punonensis. Proteins placed by automatic annotation (unreviewed entries).

Sub-pathway: dUMP from dCTP (dUTP route)
Step 1 of 2: dCTP deaminase (EC 3.5.4.13). Genes: dcd (SAMN05216288_0804, A0A1M6X271)
  dCTP + H2O + H(+) = dUTP + NH4(+) [RHEA:22680]
Step 2 of 2: dUTP diphosphatase (EC 3.6.1.23). Genes: dut (SAMN05216288_1774, A0A1M7A4F0)
  dUTP + H2O = dUMP + diphosphate + H(+) [RHEA:10248]

Pathway: dUMP biosynthesis (pyrimidine metabolism) in Phytopseudomonas punonensis.
